UMP biosynthesis via de novo pathway in Actinomadura physcomitrii

Class: Pyrimidine metabolism. Proteins placed by automatic annotation (unreviewed entries).

Sub-pathway: (S)-dihydroorotate from bicarbonate
Step 1 of 3: carbamoyl-phosphate synthase (glutamine-hydrolyzing) (EC 6.3.5.5); glutaminase (EC 3.5.1.2). Genes: carA (F8568_012955, A0A6I4MGC0)
  hydrogencarbonate + L-glutamine + 2 ATP + H2O = carbamoyl phosphate + L-glutamate + 2 ADP + phosphate + 2 H(+) [RHEA:18633]
  L-glutamine + H2O = L-glutamate + NH4(+) [RHEA:15889]
Step 1 of 3: carbamoyl-phosphate synthase (glutamine-hydrolyzing) (EC 6.3.5.5); carbamoyl-phosphate synthase (ammonia) (EC 6.3.4.16). Genes: carB (F8568_012960, A0A6I4MB90)
  hydrogencarbonate + L-glutamine + 2 ATP + H2O = carbamoyl phosphate + L-glutamate + 2 ADP + phosphate + 2 H(+) [RHEA:18633]
  hydrogencarbonate + NH4(+) + 2 ATP = carbamoyl phosphate + 2 ADP + phosphate + 2 H(+) [RHEA:18029]
Step 2 of 3: aspartate carbamoyltransferase (EC 2.1.3.2). Genes: pyrB (F8568_012945, A0A6I4MAJ8)
  carbamoyl phosphate + L-aspartate = N-carbamoyl-L-aspartate + phosphate + H(+) [RHEA:20013]
Step 3 of 3: dihydroorotase (EC 3.5.2.3). Genes: pyrC (F8568_012950, A0A6I4MA56)
  (S)-dihydroorotate + H2O = N-carbamoyl-L-aspartate + H(+) [RHEA:24296]

Sub-pathway: orotate from (S)-dihydroorotate (quinone route)
Step 1 of 1: dihydroorotate dehydrogenase (quinone) (EC 1.3.5.2). Genes: pyrD (F8568_033080, A0A6I4MS33)
  (S)-dihydroorotate + a quinone = orotate + a quinol [RHEA:30187]

Sub-pathway: UMP from orotate
Step 1 of 2: orotate phosphoribosyltransferase (EC 2.4.2.10). Genes: pyrE (F8568_042255, A0A6I4MW20)
  orotidine 5'-phosphate + diphosphate = orotate + 5-phospho-alpha-D-ribose 1-diphosphate [RHEA:10380]
Step 2 of 2: orotidine-5'-phosphate decarboxylase (EC 4.1.1.23). Genes: pyrF (F8568_012975, A0A6I4M8F3)
  orotidine 5'-phosphate + H(+) = UMP + CO2 [RHEA:11596]

Not placed at a step:
Member. Genes: pyrD (F8568_012970, A0A6I4MF80)
  (S)-dihydroorotate + A = orotate + AH2 [RHEA:18073]
